# Carbon fixation in photosynthetic organisms - Sphingorhabdus lacus
KEGG pathway slaa00710
Organism: Sphingorhabdus lacus (Prokaryotes > Bacteria > Alphaproteobacteria > Sphingorhabdus)
Projected from a reference pathway through KEGG orthologs, so not all of it need apply to this organism.
Only part of this genome's gene assignments is listed here.
Class: Metabolism > Energy metabolism

CAM (Crassulacean acid metabolism), dark (module M00168, complete in this genome)
(1) Phosphoenolpyruvate + CO2 => Oxaloacetate. Orthophosphate + Oxaloacetate <=> H2O + Phosphoenolpyruvate + CO2 (R00345, EC 4.1.1.31). Catalysed by phosphoenolpyruvate carboxylase: EUU25_12290.
(2) Oxaloacetate => (S)-Malate. (S)-Malate + NAD+ <=> Oxaloacetate + NADH + H+ (R00342, EC 1.1.1.37). Catalysed by malate dehydrogenase: mdh (EUU25_12490).

CAM (Crassulacean acid metabolism), light (module M00169, complete in this genome)
(1) (S)-Malate <=> Pyruvate + CO2. (S)-Malate + NADP+ <=> Pyruvate + CO2 + NADPH + H+ (R00216, EC 1.1.1.40). Catalysed by malate dehydrogenase (oxaloacetate-decarboxylating)(NADP+): EUU25_12790.
(2) Pyruvate => Phosphoenolpyruvate. ATP + Pyruvate + Orthophosphate <=> AMP + Phosphoenolpyruvate + Diphosphate (R00206, EC 2.7.9.1). Catalysed by pyruvate, orthophosphate dikinase: EUU25_08195.

Reductive pentose phosphate cycle (Calvin cycle) (module M00165, partly present)
(1) CO2 + D-Ribulose 1,5-bisphosphate => 3-Phospho-D-glycerate. Reaction R00024.
(2) 3-Phospho-D-glycerate => 3-Phospho-D-glyceroyl phosphate. ATP + 3-Phospho-D-glycerate <=> ADP + 3-Phospho-D-glyceroyl phosphate (R01512, EC 2.7.2.3). Catalysed by phosphoglycerate kinase: EUU25_04385.
(3) 3-Phospho-D-glyceroyl phosphate => D-Glyceraldehyde 3-phosphate. D-Glyceraldehyde 3-phosphate + Orthophosphate + NAD+ <=> 3-Phospho-D-glyceroyl phosphate + NADH + H+ (R01061, EC 1.2.1.12). Catalysed by glyceraldehyde 3-phosphate dehydrogenase (phosphorylating): gap (EUU25_04390).
(4) D-Glyceraldehyde 3-phosphate <=> Glycerone phosphate (R01015, EC 5.3.1.1). Catalysed by triosephosphate isomerase (TIM): EUU25_04180.
(5) D-Glyceraldehyde 3-phosphate + Glycerone phosphate => D-Fructose 1,6-bisphosphate. D-Fructose 1,6-bisphosphate <=> Glycerone phosphate + D-Glyceraldehyde 3-phosphate (R01068, EC 4.1.2.13). Catalysed by fructose-bisphosphate aldolase, class I: EUU25_04380.
(6) D-Fructose 1,6-bisphosphate => D-Fructose 6-phosphate. D-Fructose 1,6-bisphosphate + H2O <=> D-Fructose 6-phosphate + Orthophosphate (R00762, EC 3.1.3.11). Catalysed by fructose-1,6-bisphosphatase II / sedoheptulose-1,7-bisphosphatase: glpX (EUU25_11970).
(7) D-Fructose 6-phosphate + D-Glyceraldehyde 3-phosphate <=> D-Erythrose 4-phosphate + D-Xylulose 5-phosphate (R01067, EC 2.2.1.1). Catalysed by transketolase: tkt (EUU25_04395).
(8) D-Erythrose 4-phosphate + Glycerone phosphate => Sedoheptulose 1,7-bisphosphate. Sedoheptulose 1,7-bisphosphate <=> Glycerone phosphate + D-Erythrose 4-phosphate (R01829, EC 4.1.2.13). Catalysed by fructose-bisphosphate aldolase, class I: EUU25_04380.
(9) From the product of step 7: D-Erythrose 4-phosphate + D-Fructose 6-phosphate => Sedoheptulose 7-phosphate + D-Glyceraldehyde 3-phosphate. Sedoheptulose 7-phosphate + D-Glyceraldehyde 3-phosphate <=> D-Erythrose 4-phosphate + D-Fructose 6-phosphate (R08575, EC 2.2.1.2). Catalysed by transaldolase: EUU25_00005, fsa (EUU25_09900), fsa (EUU25_16420).
(10) From the product of step 8: Sedoheptulose 1,7-bisphosphate => Sedoheptulose 7-phosphate. Sedoheptulose 1,7-bisphosphate + H2O <=> Sedoheptulose 7-phosphate + Orthophosphate (R01845, EC 3.1.3.11, 3.1.3.37). Catalysed by fructose-1,6-bisphosphatase II / sedoheptulose-1,7-bisphosphatase: glpX.
(11) Sedoheptulose 7-phosphate + D-Glyceraldehyde 3-phosphate <=> D-Ribose 5-phosphate + D-Xylulose 5-phosphate (R01641, EC 2.2.1.1). Catalysed by transketolase: tkt.
(12) D-Ribose 5-phosphate <=> D-Ribulose 5-phosphate (R01056, EC 5.3.1.6). Catalysed by ribose 5-phosphate isomerase B: rpiB (EUU25_05900).
(13) From the product of step 11: D-Xylulose 5-phosphate => D-Ribulose 5-phosphate. D-Ribulose 5-phosphate <=> D-Xylulose 5-phosphate (R01529, EC 5.1.3.1). Catalysed by ribulose-phosphate 3-epimerase: EUU25_13060.
(14) D-Ribulose 5-phosphate => D-Ribulose 1,5-bisphosphate. Reaction R01523.

Further reactions
- Oxaloacetate => Phosphoenolpyruvate. ATP + Oxaloacetate <=> ADP + Phosphoenolpyruvate + CO2 (R00341, EC 4.1.1.49). Catalysed by phosphoenolpyruvate carboxykinase (ATP): EUU25_05640.

Modules complete in this genome
- CAM (Crassulacean acid metabolism), dark (M00168)
- CAM (Crassulacean acid metabolism), light (M00169)
